One subsystem of AGORA2 Enterococcus gallinarum ERR2221342, a genome-scale metabolic model of Enterococcus gallinarum ERR2221342, version 2.01: 149 reactions and 217 genes (part 1 of 2).

1. 1,5-Diaminopentane (cadaverine) export
   1,5-Diaminopentane [cytosol] → 1,5-Diaminopentane [extracellular space]

2. 4-aminobenzoic acid transport via proton symport
   4-Aminobenzoate [extracellular space] + proton [extracellular space] → 4-Aminobenzoate [cytosol] + proton [cytosol]

3. Acetaldehyde Reversible Transport
   Acetaldehyde [extracellular space] ⇌ Acetaldehyde [cytosol]

4. N-acetylglucosamine transport via proton symport irreversible
   N-acetyl-D-glucosamine [extracellular space] + proton [extracellular space] → N-acetyl-D-glucosamine [cytosol] + proton [cytosol]

5. N-Acetyl-D-glucosamine transport via PEP:Pyr PTS, EC 2.7.1.69
   N-acetyl-D-glucosamine [extracellular space] + Phosphoenolpyruvate [cytosol] → N-acetyl-D-glucosamine 6-phosphate(2-) [cytosol] + Pyruvate [cytosol]
   Genes: ERR2221342.contigs.RAST.CDS.1492 and unknown genes

6. R acetoin diffusion
   (R)-Acetoin [extracellular space] ⇌ (R)-Acetoin [cytosol]

7. acetate transporter
   Acetate [extracellular space] ⇌ Acetate [cytosol]

8. Adenosylcobalamin transport via ABC system
   Adenosylcobalamin [extracellular space] + ATP [cytosol] + Water [cytosol] → Adenosylcobalamin [cytosol] + ADP [cytosol] + proton [cytosol] + hydrogenphosphate [cytosol]
   Genes: ERR2221342.contigs.RAST.CDS.343 and ERR2221342.contigs.RAST.CDS.341 and ERR2221342.contigs.RAST.CDS.342

9. L-alanyl-L-aspartate transport via ABC system
   L-alanyl-L-aspartate [extracellular space] + ATP [cytosol] + Water [cytosol] → ADP [cytosol] + L-alanyl-L-aspartate [cytosol] + proton [cytosol] + hydrogenphosphate [cytosol]
   Genes: (ERR2221342.contigs.RAST.CDS.1193 or ERR2221342.contigs.RAST.CDS.887 or ERR2221342.contigs.RAST.CDS.2222) or (ERR2221342.contigs.RAST.CDS.885 or ERR2221342.contigs.RAST.CDS.2224) or (ERR2221342.contigs.RAST.CDS.886 or ERR2221342.contigs.RAST.CDS.2221) or (ERR2221342.contigs.RAST.CDS.1385 or ERR2221342.contigs.RAST.CDS.2945 or ERR2221342.contigs.RAST.CDS.328 or ERR2221342.contigs.RAST.CDS.1189 or ERR2221342.contigs.RAST.CDS.2225 or ERR2221342.contigs.RAST.CDS.882 or ERR2221342.contigs.RAST.CDS.1050 or ERR2221342.contigs.RAST.CDS.1295 or ERR2221342.contigs.RAST.CDS.2992)

10. L-alanyl-L-glutamine transport via ABC system
   L-alanyl-L-glutamine [extracellular space] + ATP [cytosol] + Water [cytosol] → ADP [cytosol] + L-alanyl-L-glutamine [cytosol] + proton [cytosol] + hydrogenphosphate [cytosol]
   Genes: (ERR2221342.contigs.RAST.CDS.2222 or ERR2221342.contigs.RAST.CDS.887 or ERR2221342.contigs.RAST.CDS.1193) or (ERR2221342.contigs.RAST.CDS.885 or ERR2221342.contigs.RAST.CDS.2224) or (ERR2221342.contigs.RAST.CDS.886 or ERR2221342.contigs.RAST.CDS.2221) or (ERR2221342.contigs.RAST.CDS.2225 or ERR2221342.contigs.RAST.CDS.882 or ERR2221342.contigs.RAST.CDS.328 or ERR2221342.contigs.RAST.CDS.1189 or ERR2221342.contigs.RAST.CDS.2945 or ERR2221342.contigs.RAST.CDS.1385 or ERR2221342.contigs.RAST.CDS.2992 or ERR2221342.contigs.RAST.CDS.1295 or ERR2221342.contigs.RAST.CDS.1050)

11. L-alanyl-L-glutamate transport via ABC system
   L-alanyl-L-glutamate [extracellular space] + ATP [cytosol] + Water [cytosol] → ADP [cytosol] + L-alanyl-L-glutamate [cytosol] + proton [cytosol] + hydrogenphosphate [cytosol]
   Genes: (ERR2221342.contigs.RAST.CDS.1193 or ERR2221342.contigs.RAST.CDS.887 or ERR2221342.contigs.RAST.CDS.2222) or (ERR2221342.contigs.RAST.CDS.885 or ERR2221342.contigs.RAST.CDS.2224) or (ERR2221342.contigs.RAST.CDS.886 or ERR2221342.contigs.RAST.CDS.2221) or (ERR2221342.contigs.RAST.CDS.1050 or ERR2221342.contigs.RAST.CDS.1295 or ERR2221342.contigs.RAST.CDS.2992 or ERR2221342.contigs.RAST.CDS.1385 or ERR2221342.contigs.RAST.CDS.2945 or ERR2221342.contigs.RAST.CDS.328 or ERR2221342.contigs.RAST.CDS.1189 or ERR2221342.contigs.RAST.CDS.2225 or ERR2221342.contigs.RAST.CDS.882)

12. L-alanylglycine transport via ABC system
   L-alanylglycine [extracellular space] + ATP [cytosol] + Water [cytosol] → ADP [cytosol] + L-alanylglycine [cytosol] + proton [cytosol] + hydrogenphosphate [cytosol]
   Genes: (ERR2221342.contigs.RAST.CDS.1193 or ERR2221342.contigs.RAST.CDS.2222 or ERR2221342.contigs.RAST.CDS.887) or (ERR2221342.contigs.RAST.CDS.885 or ERR2221342.contigs.RAST.CDS.2224) or (ERR2221342.contigs.RAST.CDS.886 or ERR2221342.contigs.RAST.CDS.2221) or (ERR2221342.contigs.RAST.CDS.2945 or ERR2221342.contigs.RAST.CDS.1385 or ERR2221342.contigs.RAST.CDS.2225 or ERR2221342.contigs.RAST.CDS.882 or ERR2221342.contigs.RAST.CDS.328 or ERR2221342.contigs.RAST.CDS.1189 or ERR2221342.contigs.RAST.CDS.1295 or ERR2221342.contigs.RAST.CDS.1050 or ERR2221342.contigs.RAST.CDS.2992)

13. L-alanyl-L-histidine transport via ABC system
   L-alanyl-L-histidine [extracellular space] + ATP [cytosol] + Water [cytosol] → ADP [cytosol] + L-alanyl-L-histidine [cytosol] + proton [cytosol] + hydrogenphosphate [cytosol]
   Genes: (ERR2221342.contigs.RAST.CDS.1193 or ERR2221342.contigs.RAST.CDS.887 or ERR2221342.contigs.RAST.CDS.2222) or (ERR2221342.contigs.RAST.CDS.2224 or ERR2221342.contigs.RAST.CDS.885) or (ERR2221342.contigs.RAST.CDS.2221 or ERR2221342.contigs.RAST.CDS.886) or (ERR2221342.contigs.RAST.CDS.1295 or ERR2221342.contigs.RAST.CDS.1050 or ERR2221342.contigs.RAST.CDS.2992 or ERR2221342.contigs.RAST.CDS.2945 or ERR2221342.contigs.RAST.CDS.1385 or ERR2221342.contigs.RAST.CDS.2225 or ERR2221342.contigs.RAST.CDS.882 or ERR2221342.contigs.RAST.CDS.328 or ERR2221342.contigs.RAST.CDS.1189)

14. L-alanyl-L-leucine transport via ABC system
   L-alanyl-L-leucine [extracellular space] + ATP [cytosol] + Water [cytosol] → ADP [cytosol] + L-alanyl-L-leucine [cytosol] + proton [cytosol] + hydrogenphosphate [cytosol]
   Genes: (ERR2221342.contigs.RAST.CDS.1193 or ERR2221342.contigs.RAST.CDS.887 or ERR2221342.contigs.RAST.CDS.2222) or (ERR2221342.contigs.RAST.CDS.2224 or ERR2221342.contigs.RAST.CDS.885) or (ERR2221342.contigs.RAST.CDS.886 or ERR2221342.contigs.RAST.CDS.2221) or (ERR2221342.contigs.RAST.CDS.1385 or ERR2221342.contigs.RAST.CDS.2945 or ERR2221342.contigs.RAST.CDS.328 or ERR2221342.contigs.RAST.CDS.1189 or ERR2221342.contigs.RAST.CDS.2225 or ERR2221342.contigs.RAST.CDS.882 or ERR2221342.contigs.RAST.CDS.1050 or ERR2221342.contigs.RAST.CDS.1295 or ERR2221342.contigs.RAST.CDS.2992)

15. L-alanyl-L-threonine transport via ABC system
   L-alanyl-L-threonine [extracellular space] + ATP [cytosol] + Water [cytosol] → ADP [cytosol] + L-alanyl-L-threonine [cytosol] + proton [cytosol] + hydrogenphosphate [cytosol]
   Genes: (ERR2221342.contigs.RAST.CDS.2222 or ERR2221342.contigs.RAST.CDS.887 or ERR2221342.contigs.RAST.CDS.1193) or (ERR2221342.contigs.RAST.CDS.2224 or ERR2221342.contigs.RAST.CDS.885) or (ERR2221342.contigs.RAST.CDS.886 or ERR2221342.contigs.RAST.CDS.2221) or (ERR2221342.contigs.RAST.CDS.1295 or ERR2221342.contigs.RAST.CDS.1050 or ERR2221342.contigs.RAST.CDS.2992 or ERR2221342.contigs.RAST.CDS.2945 or ERR2221342.contigs.RAST.CDS.1385 or ERR2221342.contigs.RAST.CDS.882 or ERR2221342.contigs.RAST.CDS.2225 or ERR2221342.contigs.RAST.CDS.1189 or ERR2221342.contigs.RAST.CDS.328)

16. arbutin transport via PEP:Pyr PTS
   Arbutin [extracellular space] + Phosphoenolpyruvate [cytosol] → Arbutin 6-phosphate [cytosol] + Pyruvate [cytosol]
   Genes: (ERR2221342.contigs.RAST.CDS.1080 or ERR2221342.contigs.RAST.CDS.1438 or ERR2221342.contigs.RAST.CDS.2041 or ERR2221342.contigs.RAST.CDS.3000 or ERR2221342.contigs.RAST.CDS.2016 or ERR2221342.contigs.RAST.CDS.1123 or ERR2221342.contigs.RAST.CDS.1961 or ERR2221342.contigs.RAST.CDS.2627 or ERR2221342.contigs.RAST.CDS.2495) and ERR2221342.contigs.RAST.CDS.1492 and (ERR2221342.contigs.RAST.CDS.2016 or ERR2221342.contigs.RAST.CDS.1123 or ERR2221342.contigs.RAST.CDS.2495 or ERR2221342.contigs.RAST.CDS.1961 or ERR2221342.contigs.RAST.CDS.2627 or ERR2221342.contigs.RAST.CDS.1438 or ERR2221342.contigs.RAST.CDS.1080 or ERR2221342.contigs.RAST.CDS.3000 or ERR2221342.contigs.RAST.CDS.2041) and unknown gene and (ERR2221342.contigs.RAST.CDS.2041 or ERR2221342.contigs.RAST.CDS.3000 or ERR2221342.contigs.RAST.CDS.1080 or ERR2221342.contigs.RAST.CDS.1438 or ERR2221342.contigs.RAST.CDS.2627 or ERR2221342.contigs.RAST.CDS.1961 or ERR2221342.contigs.RAST.CDS.2495 or ERR2221342.contigs.RAST.CDS.1123 or ERR2221342.contigs.RAST.CDS.2016)

17. L-arabinose transport via ABC system, EC 3.6.3.17
   L-arabinose [extracellular space] + ATP [cytosol] + Water [cytosol] → ADP [cytosol] + L-arabinose [cytosol] + proton [cytosol] + hydrogenphosphate [cytosol]
   Genes: (ERR2221342.contigs.RAST.CDS.1168 and (ERR2221342.contigs.RAST.CDS.3153 or ERR2221342.contigs.RAST.CDS.1169) and (ERR2221342.contigs.RAST.CDS.1167 or ERR2221342.contigs.RAST.CDS.3152)) or ERR2221342.contigs.RAST.CDS.2331 or ERR2221342.contigs.RAST.CDS.2326 or ERR2221342.contigs.RAST.CDS.2327 or (unknown gene and ERR2221342.contigs.RAST.CDS.1209 and unknown gene) or ERR2221342.contigs.RAST.CDS.2328

18. arsenobetaine transport in via ABC system
   Arsenobetaine [extracellular space] + ATP [cytosol] + Water [cytosol] → ADP [cytosol] + Arsenobetaine [cytosol] + proton [cytosol] + hydrogenphosphate [cytosol]
   Genes: ERR2221342.contigs.RAST.CDS.539 and ERR2221342.contigs.RAST.CDS.538 and ERR2221342.contigs.RAST.CDS.538

19. L-asparagine reversible transport via proton symport
   L-asparagine [extracellular space] + proton [extracellular space] ⇌ L-asparagine [cytosol] + proton [cytosol]

20. Biotin transport via ABC system
   ATP [cytosol] + Biotin [extracellular space] + Water [cytosol] → ADP [cytosol] + Biotin [cytosol] + proton [cytosol] + hydrogenphosphate [cytosol]
   Genes: ERR2221342.contigs.RAST.CDS.2236

21. Calcium transport via proton antiport, irreversible
   calcium(2+) [extracellular space] + proton [cytosol] → calcium(2+) [cytosol] + proton [extracellular space]

22. Cob(1)alamin transport via ABC system, EC 3.6.3.33
   ATP [cytosol] + Cob(I)alamin [extracellular space] + Water [cytosol] → ADP [cytosol] + Cob(I)alamin [cytosol] + proton [cytosol] + hydrogenphosphate [cytosol]
   Genes: ERR2221342.contigs.RAST.CDS.342 and unknown gene and ERR2221342.contigs.RAST.CDS.343 and ERR2221342.contigs.RAST.CDS.341

23. Cob(II)alamin transport via ABC system
   ATP [cytosol] + Cob(II)alamin [extracellular space] + Water [cytosol] → ADP [cytosol] + Cob(II)alamin [cytosol] + proton [cytosol] + hydrogenphosphate [cytosol]
   Genes: ERR2221342.contigs.RAST.CDS.343 and ERR2221342.contigs.RAST.CDS.341 and ERR2221342.contigs.RAST.CDS.342

24. cadmium transport out via ABC system, EC 3.6.3.3, 3.6.3.46
   ATP [cytosol] + Cadmium [cytosol] + Water [cytosol] → ADP [cytosol] + Cadmium [extracellular space] + proton [cytosol] + hydrogenphosphate [cytosol]
   Genes: ERR2221342.contigs.RAST.CDS.1309 or ERR2221342.contigs.RAST.CDS.2015 or ERR2221342.contigs.RAST.CDS.2398 or ERR2221342.contigs.RAST.CDS.1 or ERR2221342.contigs.RAST.CDS.1827 or ERR2221342.contigs.RAST.CDS.5 or ERR2221342.contigs.RAST.CDS.259 or ERR2221342.contigs.RAST.CDS.3068

25. cellobiose transport via PEPPyr PTS
   cellobiose [extracellular space] + Phosphoenolpyruvate [cytosol] → 6-Phospho-beta-D-glucosyl-(1,4)-D-glucose [cytosol] + Pyruvate [cytosol]
   Genes: ((ERR2221342.contigs.RAST.CDS.264 or ERR2221342.contigs.RAST.CDS.1143 or ERR2221342.contigs.RAST.CDS.3129 or ERR2221342.contigs.RAST.CDS.926 or ERR2221342.contigs.RAST.CDS.3247 or ERR2221342.contigs.RAST.CDS.1286 or ERR2221342.contigs.RAST.CDS.685 or ERR2221342.contigs.RAST.CDS.1322 or ERR2221342.contigs.RAST.CDS.3170 or ERR2221342.contigs.RAST.CDS.1298 or ERR2221342.contigs.RAST.CDS.2745 or ERR2221342.contigs.RAST.CDS.3182 or ERR2221342.contigs.RAST.CDS.2588 or ERR2221342.contigs.RAST.CDS.2097 or ERR2221342.contigs.RAST.CDS.262 or ERR2221342.contigs.RAST.CDS.2033 or ERR2221342.contigs.RAST.CDS.2129 or ERR2221342.contigs.RAST.CDS.1009 or ERR2221342.contigs.RAST.CDS.331) and (ERR2221342.contigs.RAST.CDS.2134 or ERR2221342.contigs.RAST.CDS.3131 or ERR2221342.contigs.RAST.CDS.683 or ERR2221342.contigs.RAST.CDS.1010 or ERR2221342.contigs.RAST.CDS.2035 or ERR2221342.contigs.RAST.CDS.2746)) or (ERR2221342.contigs.RAST.CDS.2747 or ERR2221342.contigs.RAST.CDS.2329 or ERR2221342.contigs.RAST.CDS.2130 or ERR2221342.contigs.RAST.CDS.3130 or ERR2221342.contigs.RAST.CDS.1008 or ERR2221342.contigs.RAST.CDS.56 or ERR2221342.contigs.RAST.CDS.684)

26. L-cysteinylglycine transport via ABC system
   ATP [cytosol] + L-cysteinylglycine [extracellular space] + Water [cytosol] → ADP [cytosol] + L-cysteinylglycine [cytosol] + proton [cytosol] + hydrogenphosphate [cytosol]
   Genes: (ERR2221342.contigs.RAST.CDS.2222 or ERR2221342.contigs.RAST.CDS.887 or ERR2221342.contigs.RAST.CDS.1193) or (ERR2221342.contigs.RAST.CDS.2224 or ERR2221342.contigs.RAST.CDS.885) or (ERR2221342.contigs.RAST.CDS.886 or ERR2221342.contigs.RAST.CDS.2221) or (ERR2221342.contigs.RAST.CDS.2225 or ERR2221342.contigs.RAST.CDS.882 or ERR2221342.contigs.RAST.CDS.328 or ERR2221342.contigs.RAST.CDS.1189 or ERR2221342.contigs.RAST.CDS.2945 or ERR2221342.contigs.RAST.CDS.1385 or ERR2221342.contigs.RAST.CDS.2992 or ERR2221342.contigs.RAST.CDS.1295 or ERR2221342.contigs.RAST.CDS.1050)

27. choline transport via ABC system
   ATP [cytosol] + Choline [extracellular space] + Water [cytosol] → ADP [cytosol] + Choline [cytosol] + proton [cytosol] + hydrogenphosphate [cytosol]
   Genes: ERR2221342.contigs.RAST.CDS.3270 and ERR2221342.contigs.RAST.CDS.3272 and ERR2221342.contigs.RAST.CDS.3271 and ERR2221342.contigs.RAST.CDS.3273

28. Choline ABC transport
   ATP [cytosol] + Choline sulfate [extracellular space] + Water [cytosol] → ADP [cytosol] + Choline sulfate [cytosol] + proton [cytosol] + hydrogenphosphate [cytosol]
   Genes: ERR2221342.contigs.RAST.CDS.3273 and ERR2221342.contigs.RAST.CDS.3271 and ERR2221342.contigs.RAST.CDS.3272 and ERR2221342.contigs.RAST.CDS.3270

29. CO2 Transporter via Diffusion
   Carbon dioxide [extracellular space] ⇌ Carbon dioxide [cytosol]

30. cobalt transport in/out via permease (no H+)
   Co2+ [cytosol] ⇌ Co2+ [extracellular space]

31. L-carnitine transport via ABC system
   ATP [cytosol] + L-Carnitine [extracellular space] + Water [cytosol] → ADP [cytosol] + L-Carnitine [cytosol] + proton [cytosol] + hydrogenphosphate [cytosol]
   Genes: ERR2221342.contigs.RAST.CDS.3270 and ERR2221342.contigs.RAST.CDS.3272 and ERR2221342.contigs.RAST.CDS.3271 and ERR2221342.contigs.RAST.CDS.3273

32. Crotono-betaine ABC transport
   ATP [cytosol] + crotonobetaine [extracellular space] + Water [cytosol] → ADP [cytosol] + crotonobetaine [cytosol] + proton [cytosol] + hydrogenphosphate [cytosol]
   Genes: ERR2221342.contigs.RAST.CDS.538 and ERR2221342.contigs.RAST.CDS.539 and ERR2221342.contigs.RAST.CDS.538

33. diacetyl transport out via proton antiport
   Diacetyl [cytosol] + proton [extracellular space] → Diacetyl [extracellular space] + proton [cytosol]

34. M-diaminopimelic acid ABC transport
   meso-2,6-Diaminoheptanedioate [extracellular space] + ATP [cytosol] + Water [cytosol] → meso-2,6-Diaminoheptanedioate [cytosol] + ADP [cytosol] + proton [cytosol] + hydrogenphosphate [cytosol]

35. Fatty acid (dodecanoate) transport via facilitated irreversible diffusion
   laurate [extracellular space] ⇌ laurate [cytosol]

36. Deoxyribose transport via ABC system
   ATP [cytosol] + 2-deoxy-D-ribose [extracellular space] + Water [cytosol] → ADP [cytosol] + 2-deoxy-D-ribose [cytosol] + proton [cytosol] + hydrogenphosphate [cytosol]
   Genes: ERR2221342.contigs.RAST.CDS.2344 and unknown genes and ERR2221342.contigs.RAST.CDS.2342

37. Ethanolamine transport in via proton symport
   Ethanolamine [extracellular space] + proton [extracellular space] → Ethanolamine [cytosol] + proton [cytosol]
   Genes: ERR2221342.contigs.RAST.CDS.362

38. ethanol reversible transport via proton symport
   Ethanol [extracellular space] + proton [extracellular space] ⇌ Ethanol [cytosol] + proton [cytosol]

39. iron (II) transport via ABC system
   ATP [cytosol] + Fe2+ [extracellular space] + Water [cytosol] → ADP [cytosol] + Fe2+ [cytosol] + proton [cytosol] + hydrogenphosphate [cytosol]
   Genes: ERR2221342.contigs.RAST.CDS.653

40. iron (III) transport via ABC system, EC 3.6.3.30
   ATP [cytosol] + Fe3+ [extracellular space] + Water [cytosol] → ADP [cytosol] + Fe3+ [cytosol] + proton [cytosol] + hydrogenphosphate [cytosol]

41. Ferrichrome transport via ABC module
   ATP [cytosol] + Ferrichrome [extracellular space] + Water [cytosol] → ADP [cytosol] + Ferrichrome [cytosol] + proton [cytosol] + hydrogenphosphate [cytosol]
   Genes: ERR2221342.contigs.RAST.CDS.1864 and unknown gene and ERR2221342.contigs.RAST.CDS.1867

42. Folate secretion
   Folate [cytosol] → Folate [extracellular space]

43. formate transport in via proton symport
   Formate [extracellular space] + proton [extracellular space] ⇌ Formate [cytosol] + proton [cytosol]
   Genes: ERR2221342.contigs.RAST.CDS.2244

44. D-fructose transport via PEP:Pyr PTS
   D-Fructose [extracellular space] + Phosphoenolpyruvate [cytosol] → D-Fructose 1-phosphate [cytosol] + Pyruvate [cytosol]
   Genes: (ERR2221342.contigs.RAST.CDS.3119 or ERR2221342.contigs.RAST.CDS.1586 or ERR2221342.contigs.RAST.CDS.2087 or ERR2221342.contigs.RAST.CDS.983 or ERR2221342.contigs.RAST.CDS.3120) and ERR2221342.contigs.RAST.CDS.1492 and (ERR2221342.contigs.RAST.CDS.2087 or ERR2221342.contigs.RAST.CDS.1586 or ERR2221342.contigs.RAST.CDS.3119) and (ERR2221342.contigs.RAST.CDS.3121 or ERR2221342.contigs.RAST.CDS.981 or ERR2221342.contigs.RAST.CDS.3119 or ERR2221342.contigs.RAST.CDS.1586) and unknown gene

45. Galactitol transport via PEP:Pyr PTS
   galactitol [extracellular space] + Phosphoenolpyruvate [cytosol] → Galactitol 1-phosphate [cytosol] + Pyruvate [cytosol]
   Genes: ERR2221342.contigs.RAST.CDS.1492 and ERR2221342.contigs.RAST.CDS.2103 and ERR2221342.contigs.RAST.CDS.2102 and ERR2221342.contigs.RAST.CDS.2104 and unknown gene

46. D-galactose transport via ABC system, EC 3.6.3.17
   ATP [cytosol] + D-Galactose [extracellular space] + Water [cytosol] → ADP [cytosol] + D-Galactose [cytosol] + proton [cytosol] + hydrogenphosphate [cytosol]

47. D-glucosamine transport via PEP:Pyr PTS
   D-Glucosamine [extracellular space] + Phosphoenolpyruvate [cytosol] → D-Glucosamine 6-phosphate [cytosol] + Pyruvate [cytosol]
   Genes: ERR2221342.contigs.RAST.CDS.1492 and unknown gene

48. gbbtn[c] ABC transport
   ATP [cytosol] + gamma-butyrobetaine [extracellular space] + Water [cytosol] → ADP [cytosol] + gamma-butyrobetaine [cytosol] + proton [cytosol] + hydrogenphosphate [cytosol]
   Genes: ERR2221342.contigs.RAST.CDS.538 and ERR2221342.contigs.RAST.CDS.539 and ERR2221342.contigs.RAST.CDS.538

49. D-gluconate transport via proton symport, reversible
   D-gluconate [extracellular space] + proton [extracellular space] ⇌ D-gluconate [cytosol] + proton [cytosol]

50. D-glucose transport via ABC system, EC 3.6.3.17
   ATP [cytosol] + D-glucose [extracellular space] + Water [cytosol] → ADP [cytosol] + D-glucose [cytosol] + proton [cytosol] + hydrogenphosphate [cytosol]
   Genes: ((ERR2221342.contigs.RAST.CDS.1169 or ERR2221342.contigs.RAST.CDS.3153) and (ERR2221342.contigs.RAST.CDS.1167 or ERR2221342.contigs.RAST.CDS.3152) and ERR2221342.contigs.RAST.CDS.1168) or ERR2221342.contigs.RAST.CDS.2331

51. D-glucose transport via PEP:Pyr PTS
   D-glucose [extracellular space] + Phosphoenolpyruvate [cytosol] → D-Glucose 6-phosphate [cytosol] + Pyruvate [cytosol]
   Genes: (ERR2221342.contigs.RAST.CDS.1492 and unknown genes or ((ERR2221342.contigs.RAST.CDS.1963 or ERR2221342.contigs.RAST.CDS.826 or ERR2221342.contigs.RAST.CDS.2491 or ERR2221342.contigs.RAST.CDS.3109) and (ERR2221342.contigs.RAST.CDS.826 or ERR2221342.contigs.RAST.CDS.1963 or ERR2221342.contigs.RAST.CDS.3109 or ERR2221342.contigs.RAST.CDS.2491))

52. L-glutamine transport via ABC system, EC 3.6.3.21
   ATP [cytosol] + L-glutamine [extracellular space] + Water [cytosol] → ADP [cytosol] + L-glutamine [cytosol] + proton [cytosol] + hydrogenphosphate [cytosol]
   Genes: unknown gene and ERR2221342.contigs.RAST.CDS.1814 and ERR2221342.contigs.RAST.CDS.1560

53. 4-aminobutyrate/glutamate antiport
   4-Aminobutanoate [cytosol] + L-glutamate [extracellular space] ⇌ 4-Aminobutanoate [extracellular space] + L-glutamate [cytosol]
   Genes: ERR2221342.contigs.RAST.CDS.3303 or ERR2221342.contigs.RAST.CDS.2370

54. L-glutamate transport via proton symport, reversible
   L-glutamate [extracellular space] + proton [extracellular space] ⇌ L-glutamate [cytosol] + proton [cytosol]
   Genes: ERR2221342.contigs.RAST.CDS.2915

55. Glycyl-L-asparagine transport via ABC system
   ATP [cytosol] + Glycyl-L-asparagine [extracellular space] + Water [cytosol] → ADP [cytosol] + Glycyl-L-asparagine [cytosol] + proton [cytosol] + hydrogenphosphate [cytosol]
   Genes: (ERR2221342.contigs.RAST.CDS.1193 or ERR2221342.contigs.RAST.CDS.2222 or ERR2221342.contigs.RAST.CDS.887) or (ERR2221342.contigs.RAST.CDS.885 or ERR2221342.contigs.RAST.CDS.2224) or (ERR2221342.contigs.RAST.CDS.886 or ERR2221342.contigs.RAST.CDS.2221) or (ERR2221342.contigs.RAST.CDS.2945 or ERR2221342.contigs.RAST.CDS.1385 or ERR2221342.contigs.RAST.CDS.882 or ERR2221342.contigs.RAST.CDS.2225 or ERR2221342.contigs.RAST.CDS.1189 or ERR2221342.contigs.RAST.CDS.328 or ERR2221342.contigs.RAST.CDS.1295 or ERR2221342.contigs.RAST.CDS.1050 or ERR2221342.contigs.RAST.CDS.2992)

56. Glycyl-L-aspartate transport via ABC system
   ATP [cytosol] + Glycyl-L-aspartate [extracellular space] + Water [cytosol] → ADP [cytosol] + Glycyl-L-aspartate [cytosol] + proton [cytosol] + hydrogenphosphate [cytosol]
   Genes: (ERR2221342.contigs.RAST.CDS.887 or ERR2221342.contigs.RAST.CDS.2222 or ERR2221342.contigs.RAST.CDS.1193) or (ERR2221342.contigs.RAST.CDS.885 or ERR2221342.contigs.RAST.CDS.2224) or (ERR2221342.contigs.RAST.CDS.886 or ERR2221342.contigs.RAST.CDS.2221) or (ERR2221342.contigs.RAST.CDS.1385 or ERR2221342.contigs.RAST.CDS.2945 or ERR2221342.contigs.RAST.CDS.328 or ERR2221342.contigs.RAST.CDS.1189 or ERR2221342.contigs.RAST.CDS.2225 or ERR2221342.contigs.RAST.CDS.882 or ERR2221342.contigs.RAST.CDS.1050 or ERR2221342.contigs.RAST.CDS.1295 or ERR2221342.contigs.RAST.CDS.2992)

57. Glycine betaine transport via ABC system
   ATP [cytosol] + glycine betaine [extracellular space] + Water [cytosol] → ADP [cytosol] + glycine betaine [cytosol] + proton [cytosol] + hydrogenphosphate [cytosol]
   Genes: (ERR2221342.contigs.RAST.CDS.538 and ERR2221342.contigs.RAST.CDS.539 and ERR2221342.contigs.RAST.CDS.538) or ERR2221342.contigs.RAST.CDS.1691 or ERR2221342.contigs.RAST.CDS.1690 or ERR2221342.contigs.RAST.CDS.539

58. sn-Glycerol 3-phosphate transport via ABC system, EC 3.6.3.20
   ATP [cytosol] + Glycerol 3-phosphate [extracellular space] + Water [cytosol] → ADP [cytosol] + Glycerol 3-phosphate [cytosol] + proton [cytosol] + hydrogenphosphate [cytosol]
   Genes: ERR2221342.contigs.RAST.CDS.899

59. Gly-Cys ABC transporter
   ATP [cytosol] + Gly-Cys [extracellular space] + Water [cytosol] → ADP [cytosol] + Gly-Cys [cytosol] + proton [cytosol] + hydrogenphosphate [cytosol]
   Genes: (ERR2221342.contigs.RAST.CDS.2222 or ERR2221342.contigs.RAST.CDS.887 or ERR2221342.contigs.RAST.CDS.1193) or (ERR2221342.contigs.RAST.CDS.2224 or ERR2221342.contigs.RAST.CDS.885) or (ERR2221342.contigs.RAST.CDS.2221 or ERR2221342.contigs.RAST.CDS.886) or (ERR2221342.contigs.RAST.CDS.2992 or ERR2221342.contigs.RAST.CDS.1050 or ERR2221342.contigs.RAST.CDS.1295 or ERR2221342.contigs.RAST.CDS.328 or ERR2221342.contigs.RAST.CDS.1189 or ERR2221342.contigs.RAST.CDS.2225 or ERR2221342.contigs.RAST.CDS.882 or ERR2221342.contigs.RAST.CDS.1385 or ERR2221342.contigs.RAST.CDS.2945)

60. Glycerol Transport via Channel
   Glycerol [cytosol] ⇌ Glycerol [extracellular space]
   Genes: ERR2221342.contigs.RAST.CDS.659

61. Glycyl-L-glutamine transport via ABC system
   ATP [cytosol] + Glycyl-L-glutamine [extracellular space] + Water [cytosol] → ADP [cytosol] + Glycyl-L-glutamine [cytosol] + proton [cytosol] + hydrogenphosphate [cytosol]
   Genes: (ERR2221342.contigs.RAST.CDS.2222 or ERR2221342.contigs.RAST.CDS.887 or ERR2221342.contigs.RAST.CDS.1193) or (ERR2221342.contigs.RAST.CDS.885 or ERR2221342.contigs.RAST.CDS.2224) or (ERR2221342.contigs.RAST.CDS.2221 or ERR2221342.contigs.RAST.CDS.886) or (ERR2221342.contigs.RAST.CDS.882 or ERR2221342.contigs.RAST.CDS.2225 or ERR2221342.contigs.RAST.CDS.1189 or ERR2221342.contigs.RAST.CDS.328 or ERR2221342.contigs.RAST.CDS.2945 or ERR2221342.contigs.RAST.CDS.1385 or ERR2221342.contigs.RAST.CDS.2992 or ERR2221342.contigs.RAST.CDS.1295 or ERR2221342.contigs.RAST.CDS.1050)

62. Glycyl-L-glutamate transport via ABC system
   ATP [cytosol] + Glycyl-L-glutamate [extracellular space] + Water [cytosol] → ADP [cytosol] + Glycyl-L-glutamate [cytosol] + proton [cytosol] + hydrogenphosphate [cytosol]
   Genes: (ERR2221342.contigs.RAST.CDS.887 or ERR2221342.contigs.RAST.CDS.2222 or ERR2221342.contigs.RAST.CDS.1193) or (ERR2221342.contigs.RAST.CDS.885 or ERR2221342.contigs.RAST.CDS.2224) or (ERR2221342.contigs.RAST.CDS.2221 or ERR2221342.contigs.RAST.CDS.886) or (ERR2221342.contigs.RAST.CDS.1385 or ERR2221342.contigs.RAST.CDS.2945 or ERR2221342.contigs.RAST.CDS.1189 or ERR2221342.contigs.RAST.CDS.328 or ERR2221342.contigs.RAST.CDS.882 or ERR2221342.contigs.RAST.CDS.2225 or ERR2221342.contigs.RAST.CDS.1050 or ERR2221342.contigs.RAST.CDS.1295 or ERR2221342.contigs.RAST.CDS.2992)

63. Transport of Glycylleucine by the Apical Pept1 Amino Acid Transporters
   Glycylleucine [extracellular space] + proton [extracellular space] → Glycylleucine [cytosol] + proton [cytosol]
   Genes: (ERR2221342.contigs.RAST.CDS.887 or ERR2221342.contigs.RAST.CDS.2222 or ERR2221342.contigs.RAST.CDS.1193) or (ERR2221342.contigs.RAST.CDS.885 or ERR2221342.contigs.RAST.CDS.2224) or (ERR2221342.contigs.RAST.CDS.886 or ERR2221342.contigs.RAST.CDS.2221) or (ERR2221342.contigs.RAST.CDS.1295 or ERR2221342.contigs.RAST.CDS.1050 or ERR2221342.contigs.RAST.CDS.2992 or ERR2221342.contigs.RAST.CDS.2945 or ERR2221342.contigs.RAST.CDS.1385 or ERR2221342.contigs.RAST.CDS.2225 or ERR2221342.contigs.RAST.CDS.882 or ERR2221342.contigs.RAST.CDS.328 or ERR2221342.contigs.RAST.CDS.1189)

64. Glycyl-L-methionine transport via ABC system
   ATP [cytosol] + Glycyl-L-methionine [extracellular space] + Water [cytosol] → ADP [cytosol] + Glycyl-L-methionine [cytosol] + proton [cytosol] + hydrogenphosphate [cytosol]
   Genes: (ERR2221342.contigs.RAST.CDS.2222 or ERR2221342.contigs.RAST.CDS.887 or ERR2221342.contigs.RAST.CDS.1193) or (ERR2221342.contigs.RAST.CDS.885 or ERR2221342.contigs.RAST.CDS.2224) or (ERR2221342.contigs.RAST.CDS.2221 or ERR2221342.contigs.RAST.CDS.886) or (ERR2221342.contigs.RAST.CDS.1050 or ERR2221342.contigs.RAST.CDS.1295 or ERR2221342.contigs.RAST.CDS.2992 or ERR2221342.contigs.RAST.CDS.1385 or ERR2221342.contigs.RAST.CDS.2945 or ERR2221342.contigs.RAST.CDS.1189 or ERR2221342.contigs.RAST.CDS.328 or ERR2221342.contigs.RAST.CDS.882 or ERR2221342.contigs.RAST.CDS.2225)

65. Glycyl-L-phenylalanine transport via ABC system
   ATP [cytosol] + Glycylphenylalanine [extracellular space] + Water [cytosol] → ADP [cytosol] + Glycylphenylalanine [cytosol] + proton [cytosol] + hydrogenphosphate [cytosol]
   Genes: (ERR2221342.contigs.RAST.CDS.2222 or ERR2221342.contigs.RAST.CDS.887 or ERR2221342.contigs.RAST.CDS.1193) or (ERR2221342.contigs.RAST.CDS.885 or ERR2221342.contigs.RAST.CDS.2224) or (ERR2221342.contigs.RAST.CDS.2221 or ERR2221342.contigs.RAST.CDS.886) or (ERR2221342.contigs.RAST.CDS.1385 or ERR2221342.contigs.RAST.CDS.2945 or ERR2221342.contigs.RAST.CDS.1189 or ERR2221342.contigs.RAST.CDS.328 or ERR2221342.contigs.RAST.CDS.882 or ERR2221342.contigs.RAST.CDS.2225 or ERR2221342.contigs.RAST.CDS.1050 or ERR2221342.contigs.RAST.CDS.1295 or ERR2221342.contigs.RAST.CDS.2992)

Subsystem: Transport, extracellular